L-methionine biosynthesis via de novo pathway in Aythya fuligula

Class: Amino-acid biosynthesis. Proteins placed by automatic annotation (unreviewed entries).

Sub-pathway: L-methionine from L-homocysteine (MetH route)
Step 1 of 1: methionine synthase (EC 2.1.1.13). Genes: MTR (A0A6J3CPK2)
  (6S)-5-methyl-5,6,7,8-tetrahydrofolate + L-homocysteine = (6S)-5,6,7,8-tetrahydrofolate + L-methionine [RHEA:11172]

Not placed at a step:
Other members. Genes: LOC116500626 (A0A6J3EEI9)
